Organism: Propionispira arboris. Proteins placed by automatic annotation (unreviewed entries).

Member: tRNA (guanine(46)-N(7))-methyltransferase (EC 2.1.1.33). Genes: trmB (SAMN05660742_10735, A0A1H6YVM3)
  guanosine(46) in tRNA + S-adenosyl-L-methionine = N(7)-methylguanosine(46) in tRNA + S-adenosyl-L-homocysteine [RHEA:42708]

Pathway: N(7)-methylguanine-tRNA biosynthesis (trna modification) in Propionispira arboris.
